Organism: Sporosarcina globispora. Proteins placed by automatic annotation (unreviewed entries).

Sub-pathway: 3-deoxy-D-manno-octulosonate from D-ribulose 5-phosphate
Step 2 of 3: 3-deoxy-8-phosphooctulonate synthase (EC 2.5.1.55). Genes: kdsA (AF332_16975, A0A0M0GFR4)
  D-arabinose 5-phosphate + phosphoenolpyruvate + H2O = 3-deoxy-alpha-D-manno-2-octulosonate-8-phosphate + phosphate [RHEA:14053]

Pathway: 3-deoxy-D-manno-octulosonate biosynthesis (carbohydrate biosynthesis) in Sporosarcina globispora.
